Organism: Tannerella forsythia
Category: Metabolite Pathway / Metabolic
Propagated by homology from SMP0002103

## Description
The degradation of of adenosine nucleotides starts with AMP reacting with water through a nucleoside monophosphate phosphatase results in the release of phosphate and a adenosine. Adenosine reacts with water and hydrogen ion through an adenosine deaminase resulting in the release of ammonium and a inosine. Inosine reacts with phosphate through a inosine phosphorylase resulting in the release of an alpha-D-ribose-1-phosphate and an hypoxanthine. Hypoxanthine reacts with a water molecule and a NAD molecule through an hypoxanthine hydroxylase resulting in the release of an hydrogen ion, an NADH and a xanthine. Xanthine in turn is degraded by reacting with a water molecule and a NAD through xanthine NAD oxidoreductase resulting in the release of NADH, a hydrogen ion and urate.

## Proteins
1,4-alpha-glucan branching enzyme GlgB; Alkaline phosphatase; 1-deoxy-D-xylulose 5-phosphate reductoisomerase; uridine phosphorylase; UDP-4-amino-4-deoxy-L-arabinose--oxoglutarate aminotransferase

## Genes in the diagram
arnB

## Compounds and other labels in the diagram
Adenosine; Adenosine monophosphate; Ammonium; Hydrogen Ion; Hypoxanthine; Inosine; NAD; NADH; NAD  H+; Phosphate; Protein; Ribose 1-phosphate; Uric acid; Water; Xanthine

Pathway: Adenosine Nucleotides Degradation (SMP0501525)